Organism: Trichoplax adhaerens. Proteins placed by automatic annotation (unreviewed entries).

Member: alkylglycerone-phosphate synthase (EC 2.5.1.26). Genes: TRIADDRAFT_31058 (B3S8N9)
  a long chain fatty alcohol + a 1-acylglycerone 3-phosphate = a 1-O-alkylglycerone 3-phosphate + a long-chain fatty acid + H(+) [RHEA:36171]

Pathway: ether lipid biosynthesis (glycerolipid metabolism) in Trichoplax adhaerens.
